TGFB / Smad signaling
Rattus norvegicus pathway, WikiPathways WP5382
This pathway was inferred from Homo sapiens pathway WP5382.gpml (WP5382_r129730) with a 91.0% conversion rate.
Classified as: trabecular meshwork cell; transforming growth factor-beta Smad dependent signaling pathway

Regulation of TGFβ/Smad Signaling Pathway in Trabecular Meshwork (TM) cells. In this pathway, TGF-β binds to the TGF-β-type II receptor, inducing the activation of the TGF-β-type-I receptor. This induces the phosphorylation of Smad2/3 proteins which form a complex with Smad4. The translocation of this complex to the nucleus is facilitated by the TAZ protein.  Once in the nucleous, it binds to SBEs (Smad Binding Elements), promoting the transcription of TGF-beta-response genes. The inhibition of this translocation instead occurs when phosphorylated TAZ protein interacts with 14-3-3 protein preventing the formation of complex TAZ-Smad. 
The translated ECM proteins are secreted by TM cells to the extracellular space.  
This pathway is based on Figure 4 of the publication “Mutual regulation of the Hippo/Wnt/LPA/TGF-β signaling pathways and their roles in glaucoma (Review)” by Xin Wang, Guoli Huai, Hailian Wang, Yuande Liu, Ping Qi, Wei Shi, Jie Peng, Hongji Yang, Shaoping Deng, and Yi Wang.

Interactions (the order is not curated; it follows the arrows of the diagram):
1. TGF-β binds Tgfbr2
2. Tgfbr2 modifies Tgfbr1 {P}
3. Smad3 is converted to (Smad2 {P}, Smad3 {P}) (catalysed by Tgfbr1 {P})
4. (Smad2 {P}, Smad3 {P}) -- Smad4 (this step binds Smad2 {P}:Smad3 {P}:Smad4 complex)
5. Wwtr1 -- Smad2 {P}:Smad3 {P}:Smad4 complex (this step binds Wwtr1:Smad2 {P}:Smad3 {P}:Smad4 complex)
6. Wwtr1 leads to Wwtr1 {P}
7. Ywhag -- Wwtr1 {P} (this step binds Ywhag:Wwtr1 {P} complex)
8. Wwtr1:Smad2 {P}:Smad3 {P}:Smad4 complex leads to Wwtr1:Smad2 {P}:Smad3 {P}:Smad4 complex
9. Wwtr1:Smad2 {P}:Smad3 {P}:Smad4 complex binds Postn [nucleus]
10. Wwtr1:Smad2 {P}:Smad3 {P}:Smad4 complex binds Sparc [nucleus]
11. Wwtr1:Smad2 {P}:Smad3 {P}:Smad4 complex binds Serpine1 [nucleus]
12. Wwtr1:Smad2 {P}:Smad3 {P}:Smad4 complex binds Ccn2 [nucleus]
13. Postn [nucleus] -> Postn [nucleus] (transcription/translation) (PMID 24727033)
14. Postn [nucleus] leads to ECM degradation [nucleus] (dashed line)
15. Sparc [nucleus] -> Sparc [nucleus] (transcription/translation) (PMID 24727033)
16. Sparc [nucleus] leads to Cell adhesion [nucleus] (dashed line)
17. Serpine1 [nucleus] -> Serpine1 [nucleus] (transcription/translation) (PMID 22923731)
18. Serpine1 [nucleus] leads to Proliferation [nucleus] (dashed line)
19. Ccn2 [nucleus] -> Ccn2 [nucleus] (transcription/translation) (PMID 22923731)
20. Ccn2 [nucleus] leads to Migration [nucleus] (dashed line)
21. nucleus leads to ECM proteins (dashed line)
22. ECM proteins leads to ECM proteins

Also drawn, without a connecting line: Tgfbr3; Smad2

Genes and proteins (12): Serpine1, Wwtr1, Smad3, Smad2, Tgfbr1, Ccn2, Smad4, Sparc, Ywhag, Postn, Tgfbr2, Tgfbr3

Diagram labels: extracellular space; cytoplasm; nucleus; Under pathological conditions, ECM proteins accumulates in the extracelullar space leading to an increase in the aqueous humor outflow resistance and ocular hypertension.; TGF-β response genes; ECM proteins
Notes on components:
- Tgfbr3: TGFβ type III receptor has exclusively a supporting role.
References:
- Li H et al. (2022) Extracellular Matrix Stiffness and TGFβ2 Regulate YAP/TAZ Activity in Human Trabecular Meshwork Cells. Front Cell Dev Biol. PMID 35300422
- Hachana S et al. (2022) TGF-β Superfamily Signaling in the Eye: Implications for Ocular Pathologies. Cells. PMID 35954181
- Wallace DM et al. (2014) The role of matricellular proteins in glaucoma. Matrix Biol. PMID 24727033
- Walton KL et al. (2017) Targeting TGF-β Mediated SMAD Signaling for the Prevention of Fibrosis. Front Pharmacol. PMID 28769795
- Wang X et al. (2018) Mutual regulation of the Hippo/Wnt/LPA/TGF‑β signaling pathways and their roles in glaucoma (Review). Int J Mol Med. PMID 29286147
- Horiguchi M et al. (2012) Matrix control of transforming growth factor-β function. J Biochem. PMID 22923731
- Wordinger RJ et al. (2014) The role of TGF-β2 and bone morphogenetic proteins in the trabecular meshwork and glaucoma. J Ocul Pharmacol Ther. PMID 24517218
- Wilson SE (2021) TGF beta -1, -2 and -3 in the modulation of fibrosis in the cornea and other organs. Exp Eye Res. PMID 33894227